# PLA2G4D
Organism: Homo sapiens
Evidence: text mining, prediction, high-throughput screens or automatic expansion of pathway diagrams; not curated as such by hand
Identifier: Q86XP0
Protein name: Cytosolic phospholipase A2 delta

Text-mined or predicted regulation:
- Transcription factors without a cited paper, each regulates transcription of PLA2G4D: CBX2, ESR2, SREBF2 [ReMap, DoRothEA confidence D]; CTCF, EGR1, ESR1, FOS, FOXA1, GATA2, GATA3, HNF4A, STAT1, TFAP2C [PAZAR, DoRothEA confidence D]; STAT3 [ENCODE-proximal]